# Phytohormone action > jasmonic acid > biosynthesis > oxophytodienoate reductase (OPR3)

Organism: Setaria italica
Source: MapMan bin assignment (PLAZA 5.0)

Genes assigned to this bin (1):
- Seita.6G173700

Identifier: 11.7.1.6
Parent bin: Phytohormone action > jasmonic acid > biosynthesis
